Lipoprotein biosynthesis (diacylglyceryl transfer) in Ruficoccus amylovorans

Class: Protein modification. Proteins placed by automatic annotation (unreviewed entries).

Member: phosphatidylglycerol--prolipoprotein diacylglyceryl transferase (EC 2.5.1.145). Genes: lgt (H5P28_17730, A0A842HI72)
  L-cysteinyl-[prolipoprotein] + a 1,2-diacyl-sn-glycero-3-phospho-(1'-sn-glycerol) = an S-1,2-diacyl-sn-glyceryl-L-cysteinyl-[prolipoprotein] + sn-glycerol 1-phosphate + H(+) [RHEA:56712]
